Organism: Larkinella insperata LMG22510, genome GCF_026248825.1 (Bacteroidota); 2 of 5 orthologous groups of one pathway present.

- XapA, Purine nucleoside phosphorylase (COG0005; EC 2.4.2.1): OQ371_RS20090 (WP_265990116.1, 271 aa)
  (1) a purine D-ribonucleoside + phosphate = a purine nucleobase + alpha-D-ribose 1-phosphate. (2) a purine 2'-deoxy-D-ribonucleoside + phosphate = a purine nucleobase + 2-deoxy-alpha-D-ribose 1-phosphate
- HptA, Hypoxanthine-guanine phosphoribosyltransferase (COG0634; EC 2.4.2.8): OQ371_RS09750 (WP_265993578.1, 175 aa)
  IMP + diphosphate = hypoxanthine + 5-phospho-alpha-D-ribose 1-diphosphate
Not found in this genome: DeoD (COG0813), Apt (COG0503), Hpt1 (COG2236)

Pathway or system: Purine salvage.
